Glycerolipid metabolism in Nocardia exalbida NBRC 100660
Subsystem of 1206729.4 (emmamglass/ProbioticsAndWomensHealth), a genome-scale metabolic model of Nocardia exalbida NBRC 100660. It holds 10 reactions and 65 genes.
The model file names no subsystems; reactions are grouped by the subsystem or pathway that their identifiers have in BiGG, VMH, KEGG or MetaCyc, so a group may be only a fragment of its pathway.
The model names genes by KEGG entries, such as noz:DMB37_21745. These are probably homologs, not this organism's own genes.

reaction | equation | compartment | EC | gene rule | PMID
rxn06145_c: Acyl-Coa:1,2-Diacyl-Sn-Glycerol O-Acyltransferase | Triglyceride + CoA <=> 1,2-Diacyl-sn-glycerol + Acyl-CoA | cytosol | 2.3.1.20 | noz:DMB37_21745 or noz:DMB37_06335 or noz:DMB37_20450 or asd:AS9A_2228 or nbr:O3I_018620 or pmad:BAY61_19705 or nah:F5544_44815 or nsr:NS506_04333 or noz:DMB37_25020 or req:REQ_11260 or noz:DMB37_21730 or nno:NONO_c29280 or nbr:O3I_010110 or nfa:NFA_1820 or ncy:NOCYR_0763 or rhb:NY08_4258 or nbr:O3I_015965 or noz:DMB37_13680 or nbr:O3I_020020 or mmc:Mmcs_4183 or gta:BCM27_01545 or ncy:NOCYR_2703 or gpo:GPOL_c04130 | -
rxn15536_c: Diacylglycerol Acylhydrolase | H2O + 1,2-Diacyl-sn-glycerol <=> Carboxylic acid + Glyceride + H+ | cytosol | 3.1.1.3, 3.1.1.79 | rop:ROP_15770 or rop:ROP_48190 or rop:ROP_64340 or rhs:A3Q41_01124 or aef:GEV26_05150 or rrz:CS378_05460 or eda:GWR55_16365 or mab:MAB_4351 or rha:RHA1_ro04722 or noz:DMB37_07190 or noz:DMB37_25075 or noz:DMB37_00190 or nbr:O3I_032610 or roa:Pd630_LPD06068 or noz:DMB37_23290 or cwo:Cwoe_3906 | -
rxn15667_c: Monoacylglycerol Acylhydrolase | H2O + Glyceride <=> Carboxylic acid + H+ + Glycerol | cytosol | 3.1.1.23, 3.1.1.79 | noz:DMB37_31755 or nno:NONO_c30770 or gob:Gobs_2367 or sli:Slin_3672 | -
rxn00615_c: ATP:glycerol 3-phosphotransferase | Glycerol + ATP <=> Glycerol-3-phosphate + ADP + H+ | cytosol | 2.7.1.30 | nah:F5544_06565 or nah:F5544_08430 or nbr:O3I_007125 | -
rxn00610_c: Sn-Glycerol-3-Phosphate Phosphohydrolase | Glycerol-3-phosphate + H2O => Glycerol + Phosphate | cytosol | 3.1.3.21 | gom:D7316_01316 or bamc:U471_05410 or jte:ASJ30_01335 or nfa:NFA_19940 | -
rxn00762_c: Glycerol:Nad+ 2-Oxidoreductase | NAD + Glycerol <=> NADH + H+ + Glycerone | cytosol | 1.1.1.6 | nbr:O3I_036940 | -
rxn06139_c: ATP:1,2-diacylglycerol 3-phosphotransferase | ATP + 1,2-Diacyl-sn-glycerol <=> ADP + H+ + 1,2-diacyl-sn-glycerol 3-phosphate | cytosol | 2.7.1.107 | hyh:D3Y59_03260 or noz:DMB37_29750 or ege:EM595_1367 or nah:F5544_14105 | -
rxn06850_c: Phosphatidylglycerol:Membrane-Derived-Oligosaccharide-D-Glucose Glycerophosphotransferase | Diglucosyl-diacylglycerol + Phosphatidylglycerol <=> Glycerophosphoglycoglycerolipid + 1,2-Diacyl-sn-glycerol | cytosol | 2.7.8.20 | orn:DV701_17895 | -
rxn15315_c: Triacylglycerol acylhydrolase | H2O + Triglyceride <=> 1,2-Diacyl-sn-glycerol + Fatty acid + H+ | cytosol | 3.1.1.3 | rop:ROP_15770 or rop:ROP_48190 or rop:ROP_64340 or rhs:A3Q41_01124 or aef:GEV26_05150 or rrz:CS378_05460 or eda:GWR55_16365 or mab:MAB_4351 or rha:RHA1_ro04722 or noz:DMB37_07190 or noz:DMB37_25075 or noz:DMB37_00190 or nbr:O3I_032610 or roa:Pd630_LPD06068 or noz:DMB37_23290 or cwo:Cwoe_3906 | -
rxn32139_c: D-Glyceraldehyde:Nad+ Oxidoreductase | D-Glyceraldehyde + H2O + NAD => Glycerate + NADH + 2 H+ | cytosol | 1.2.1.3 | actw:F7P10_38390 or mav:MAV_5095 or sld:T261_0279 or mgo:AFA91_08340 or noz:DMB37_00275 or noz:DMB37_26655 or bof:FQV39_05435 or noz:DMB37_19735 or nsl:BOX37_18225 | -